Atrazine degradation in Phytophthora infestans (strain T30-4)
Subsystem of Path2Models BMID000000140564, a genome-scale metabolic model of Phytophthora infestans (strain T30-4). It holds 1 reaction and 1 gene.
The model assigns no subsystems; reactions are grouped by the KEGG pathway of their KEGG reaction, so a group may be only a fragment of its pathway. Arrows are two-way because the pipeline did not curate directions.

reaction | equation | compartment | EC | gene rule | PMID
Urea amidohydrolase | 2 H(+) + urea + H2O <-> CO(2) + 2 NH4(+) | intracellular | 3.5.1.5 | PITG_00636 | -